Mismatch repair - Cellulomonas xiejunii
KEGG pathway cxie03430
Organism: Cellulomonas xiejunii (Prokaryotes > Bacteria > Actinomycetota > Cellulomonas)
Projected from a reference pathway through KEGG orthologs, so not all of it need apply to this organism.
Class: Genetic Information Processing > Replication and repair

DNA mismatch repair (MMR) is a highly conserved biological pathway that plays a key role in maintaining genomic stability. MMR corrects DNA mismatches generated during DNA replication, thereby preventing mutations from becoming permanent in dividing cells. MMR also suppresses homologous recombination and was recently shown to play a role in DNA damage signaling. Defects in MMR are associated with genome-wide instability, predisposition to certain types of cancer including HNPCC, resistance to certain chemotherapeutic agents, and abnormalities in meiosis and sterility in mammalian systems. The Escherichia coli MMR pathway has been extensively studied and is well characterized. In E. coli, the mismatch-activated MutS-MutL-ATP complex licenses MutH to incise the nearest unmethylated GATC sequence. UvrD and an exonuclease generate a gap. This gap is filled by pol III and DNA ligase. The GATC sites are then methylated by Dam. Several human MMR proteins have been identified based on their homology to E. coli MMR proteins. These include human homologs of MutS and MutL. Although E. coli MutS and MutL proteins are homodimers, human MutS and MutL homologs are heterodimers. The role of hemimethylated dGATC sites as a signal for strand discrimination is not conserved from E. coli to human. Human MMR is presumed to be nick-directed in vivo, and is thought to discriminate daughter and template strands using a strand-specific nick.

Genes:
  NP048_12500: ATP-dependent DNA helicase UvrD2 [K03657; EC 5.6.2.4]
  NP048_12530: ATP-dependent helicase [K03657; EC 5.6.2.4]
  pcrA (NP048_12820): DNA helicase PcrA [K03657; EC 5.6.2.4]
  NP048_14460: ATP-dependent helicase [K03657; EC 5.6.2.4]
  xseA (NP048_04970): exodeoxyribonuclease VII large subunit [K03601; EC 3.1.11.6]
  NP048_04965: exodeoxyribonuclease VII small subunit [K03602; EC 3.1.11.6]
  NP048_06745: single-stranded DNA-binding protein [K03111]
  NP048_19135: single-stranded DNA-binding protein [K03111]
  dnaE (NP048_07980): DNA polymerase III subunit alpha [K02337; EC 2.7.7.7]
  dnaN (NP048_00020): DNA polymerase III subunit beta [K02338; EC 2.7.7.7]
  NP048_16245: DNA polymerase III subunit gamma and tau [K02343; EC 2.7.7.7]
  holA (NP048_11325): DNA polymerase III subunit delta [K02340; EC 2.7.7.7]
  NP048_03220: DNA polymerase III subunit delta' [K02341; EC 2.7.7.7]
  NP048_10515: DEDD exonuclease domain-containing protein [K02342; EC 2.7.7.7]
  ligA (NP048_05725): NAD-dependent DNA ligase LigA [K01972; EC 6.5.1.2]
  NP048_18725: DNA adenine methylase [K06223; EC 2.1.1.72]
